Organism: Vanilla planifolia
Source: MapMan bin assignment (PLAZA 5.0)

Genes assigned to this bin (13):
HPP92_007874, HPP92_007889, HPP92_014284, HPP92_015432, HPP92_017795, HPP92_019589, HPP92_020405, HPP92_022858, HPP92_024495, HPP92_026842, HPP92_028457, HPP92_028706, HPP92_028716

MapMan bin: Solute transport > carrier-mediated transport > DMT superfamily > NST-TPT group > nucleotide sugar transporter (URGT/UXT)
Identifier: 24.2.1.1.3
Parent bin: Solute transport > carrier-mediated transport > DMT superfamily > NST-TPT group
